Organism: Rhinopithecus roxellana. Proteins placed by automatic annotation (unreviewed entries).

Sub-pathway: GDP-L-fucose from GDP-alpha-D-mannose
Step 1 of 2: GDP-mannose 4,6-dehydratase (EC 4.2.1.47). Genes: GMDS (A0A2K6P8Z7)
  GDP-alpha-D-mannose = GDP-4-dehydro-alpha-D-rhamnose + H2O [RHEA:23820]
Step 2 of 2: GDP-L-fucose synthase (EC 1.1.1.271). Genes: GFUS (A0A2K6Q4E1)
  GDP-beta-L-fucose + NADP(+) = GDP-4-dehydro-alpha-D-rhamnose + NADPH + H(+) [RHEA:18885]

Pathway: GDP-L-fucose biosynthesis via de novo pathway (nucleotide-sugar biosynthesis) in Rhinopithecus roxellana.
